indole-3-acetate inactivation VIII

Organism: Saccharum spontaneum
Source: WildsugarcaneCyc enzyme list, placed on PMN pathways by enzyme name (computationally predicted pathway/genome database)

Identifier: PWY-6219
Synonyms: IAA-amino acid conjugate biosynthesis; indole-3-acetyl-amino acid conjugate biosynthesis; IAA-amide conjugate biosynthesis
Pathway class: Indole-3-acetate Inactivation
Evidence in the reference record: experimental
References: PMID 15659623

Summary (from the reference record of this pathway):
Indole-3-acetic acid (IAA), a prevalent form of auxin, is an important phytohormone that affects many aspects of plant development throughout the whole plant life cycle. IAA also plays a crucial role in allowing plants to respond to the biotic and abiotic stimuli they encounter [PMID 15749753]. IAA is subject to a number of biochemical modifications that regulate its activity and allow plants to fine tune their levels of active auxin [PMID 15749753]. IAA can be conjugated to a number of amino acids through the activity of enzymes with structural similarity to the firefly luciferase family of adenylate forming enzymes [PMID 15659623]. Some of these amino acid modifications can be reversed through the activity of amido hydrolases [PMID 7792259, 10072397], suggesting that some compounds, such as IAA-alanine and IAA-leucine, are storage forms of auxin that can be metabolized to contribute to the pool of free auxin [PMID 15659623]. Other IAA-amino acid conjugates, such as IAA-aspartate, are targeted for further breakdown ([PMID 9733548] (see indole-3-acetate degradation IV) and act as intermediates in IAA catabolic pathways. Given the importance of auxin homeostatic maintenance, the transcripts encoding several IAA-amido synthetases are up-regulated in response to applications of free auxin (rev in [PMID 15659623]). Together with an array of other IAA-based modification pathways (see superpathway of indole-3-acetate conjugate biosynthesis), IAA-amino acid conjugation appears to play a vital role in regulating the active levels of a potent phytohormone.

Steps:
1. (indol-3-yl)acetate + L-phenylalanine + ATP => H+ + indole-3-acetyl-phenylalanine + AMP + diphosphate (EC 6.3; RXN-9084)
   enzyme: indole-3-acetyl-phenylalanine synthetase, encoded by SSPON.03G0005230-1A, SSPON.03G0005770-1A, SSPON.06G0025220-3D, SSPON.05G0020230-1A, SSPON.06G0025220-1P, SSPON.07G0004680-1A, SSPON.01G0040550-1B, SSPON.05G0026800-1B, SSPON.07G0017180-1A, SSPON.07G0017180-1P, SSPON.03G0005230-2C, SSPON.01G0040550-1P, SSPON.07G0017180-2P, SSPON.07G0017180-2B, SSPON.07G0028360-1B, SSPON.05G0020230-2B, SSPON.03G0005770-2C, SSPON.07G0004680-2C, SSPON.07G0017180-3C, SSPON.07G0028360-2C, SSPON.01G0012730-2C, SSPON.07G0004680-3D, SSPON.07G0017180-4D, SSPON.01G0040550-2C, SSPON.03G0005770-3D, SSPON.06G0025220-1B, SSPON.06G0025220-2C, SSPON.01G0012730-1A
2. (indol-3-yl)acetate + L-valine + ATP => H+ + indole-3-acetyl-valine + AMP + diphosphate (EC 6.3; RXN-9083)
   enzyme: indole-3-acetyl-valine synthetase, encoded by SSPON.03G0005230-1A, SSPON.03G0005770-1A, SSPON.05G0020230-1A, SSPON.07G0004680-1A, SSPON.01G0040550-1B, SSPON.07G0017180-1A, SSPON.07G0017180-1P, SSPON.03G0005230-2C, SSPON.01G0040550-1P, SSPON.07G0017180-2P, SSPON.07G0028360-1B, SSPON.03G0005770-2C, SSPON.07G0004680-2C, SSPON.07G0017180-3C, SSPON.07G0028360-2C, SSPON.01G0012730-2C, SSPON.07G0004680-3D, SSPON.07G0017180-4D, SSPON.01G0040550-2C, SSPON.03G0005770-3D, SSPON.01G0012730-1A
3. (indol-3-yl)acetate + L-glutamine + ATP => H+ + indole-3-acetyl-glutamine + AMP + diphosphate (EC 6.3; RXN-2948)
   enzyme: indole-3-acetyl-glutamine synthetase, encoded by SSPON.03G0005230-1A, SSPON.06G0025220-3D, SSPON.06G0025220-1P, SSPON.07G0004680-1A, SSPON.05G0026800-1B, SSPON.03G0005230-2C, SSPON.07G0017180-2B, SSPON.05G0020230-2B, SSPON.07G0004680-2C, SSPON.07G0017180-3C, SSPON.07G0004680-3D, SSPON.07G0017180-4D, SSPON.06G0025220-1B, SSPON.06G0025220-2C
   follows step 1
4. (indol-3-yl)acetate + L-glutamate + ATP => H+ + indole-3-acetyl-glutamate + AMP + diphosphate (EC 6.3; RXN-2947)
   enzyme: indole-3-acetyl-glutamate synthetase, encoded by SSPON.03G0005230-1A, SSPON.03G0005770-1A, SSPON.06G0025220-3D, SSPON.05G0020230-1A, SSPON.06G0025220-1P, SSPON.07G0004680-1A, SSPON.01G0040550-1B, SSPON.05G0026800-1B, SSPON.07G0017180-1A, SSPON.07G0017180-1P, SSPON.03G0005230-2C, SSPON.01G0040550-1P, SSPON.07G0017180-2P, SSPON.07G0017180-2B, SSPON.07G0028360-1B, SSPON.05G0020230-2B, SSPON.03G0005770-2C, SSPON.07G0004680-2C, SSPON.07G0017180-3C, SSPON.07G0028360-2C, SSPON.01G0012730-2C, SSPON.07G0004680-3D, SSPON.07G0017180-4D, SSPON.01G0040550-2C, SSPON.03G0005770-3D, SSPON.06G0025220-1B, SSPON.06G0025220-2C, SSPON.01G0012730-1A
   follows step 1, 2
5. (indol-3-yl)acetate + L-aspartate + ATP => H+ + indole-3-acetyl-L-aspartate + AMP + diphosphate (EC 6.3; RXN-2946)
   enzyme: indole-3-acetyl-aspartate synthetase, encoded by SSPON.03G0005230-1A, SSPON.03G0005770-1A, SSPON.06G0025220-3D, SSPON.05G0020230-1A, SSPON.06G0025220-1P, SSPON.07G0004680-1A, SSPON.01G0040550-1B, SSPON.05G0026800-1B, SSPON.07G0017180-1A, SSPON.07G0017180-1P, SSPON.03G0005230-2C, SSPON.01G0040550-1P, SSPON.07G0017180-2P, SSPON.07G0017180-2B, SSPON.07G0028360-1B, SSPON.05G0020230-2B, SSPON.03G0005770-2C, SSPON.07G0004680-2C, SSPON.07G0017180-3C, SSPON.07G0028360-2C, SSPON.01G0012730-2C, SSPON.07G0004680-3D, SSPON.07G0017180-4D, SSPON.01G0040550-2C, SSPON.03G0005770-3D, SSPON.06G0025220-1B, SSPON.06G0025220-2C, SSPON.01G0012730-1A
   follows step 1, 2, 3
6. (indol-3-yl)acetate + L-alanine + ATP => H+ + indole-3-acetyl-L-alanine + AMP + diphosphate (EC 6.3; RXN-2944)
   enzyme: indole-3-acetyl-alanine synthetase, encoded by SSPON.03G0005230-1A, SSPON.06G0025220-3D, SSPON.06G0025220-1P, SSPON.07G0004680-1A, SSPON.05G0026800-1B, SSPON.03G0005230-2C, SSPON.07G0004680-2C, SSPON.07G0017180-3C, SSPON.07G0004680-3D, SSPON.07G0017180-4D, SSPON.06G0025220-1B, SSPON.06G0025220-2C
   follows step 1, 2, 3, 4
7. (indol-3-yl)acetate + L-leucine + ATP => H+ + indole-3-acetyl-L-leucine + diphosphate + AMP (EC 6.3; RXN-2945)
   no enzyme is linked to this step in the database
   follows step 1, 2, 3, 4, 5

Genes (28): SSPON.03G0005230-1A, SSPON.03G0005770-1A, SSPON.06G0025220-3D, SSPON.05G0020230-1A, SSPON.06G0025220-1P, SSPON.07G0004680-1A, SSPON.01G0040550-1B, SSPON.05G0026800-1B, SSPON.07G0017180-1A, SSPON.07G0017180-1P, SSPON.03G0005230-2C, SSPON.01G0040550-1P, SSPON.07G0017180-2P, SSPON.07G0017180-2B, SSPON.07G0028360-1B, SSPON.05G0020230-2B, SSPON.03G0005770-2C, SSPON.07G0004680-2C, SSPON.07G0017180-3C, SSPON.07G0028360-2C, SSPON.01G0012730-2C, SSPON.07G0004680-3D, SSPON.07G0017180-4D, SSPON.01G0040550-2C, SSPON.03G0005770-3D, SSPON.06G0025220-1B, SSPON.06G0025220-2C, SSPON.01G0012730-1A
